Isomerases: racemases and epimerases (EC 5.1) in the metabolic network rhea_CAMJE of Campylobacter jejuni subsp. jejuni serotype O:2 (strain ATCC 700819 / NCTC 11168)

- glutamate racemase: D-glutamate <=> L-glutamate [generic compartment 1]. Genes: murI. EC 5.1.1.3
- alanine racemase: D-alanine <=> L-alanine [generic compartment 1]. Genes: alr. EC 5.1.1.1
- diaminopimelate epimerase: meso-2,6-diaminopimelate <=> (2S,6S)-2,6-diaminopimelate [generic compartment 1]. Genes: dapF. EC 5.1.1.7
